Organism: Ceratitis capitata. Proteins placed by automatic annotation (unreviewed entries).

Sub-pathway: CDP-diacylglycerol from sn-glycerol 3-phosphate
Step 3 of 3: phosphatidate cytidylyltransferase (EC 2.7.7.41). Genes: CDSA (W8B3M9), TAM41 (W8BT24), CCAP1982_LOCUS12992 (A0A811V408)
  a 1,2-diacyl-sn-glycero-3-phosphate + CTP + H(+) = a CDP-1,2-diacyl-sn-glycerol + diphosphate [RHEA:16229]

Not placed at a step:
Other members. Genes: CCAP1982_LOCUS1890 (A0A811U3S9)

Pathway: CDP-diacylglycerol biosynthesis (phospholipid metabolism) in Ceratitis capitata.
